# Lysine biosynthesis - Rossellomorea sp. y25
KEGG pathway ross00300
Organism: Rossellomorea sp. y25 (Prokaryotes > Bacteria > Bacilli > Rossellomorea)
Derived from the reference map by orthology, which does not show that the pathway is active here.
Class: Metabolism > Amino acid metabolism

## Lysine biosynthesis, acetyl-DAP pathway, aspartate => lysine (module M00525, complete in this genome)
(1) L-Aspartate => 4-Phospho-L-aspartate. ATP + L-Aspartate <=> ADP + 4-Phospho-L-aspartate (R00480, EC 2.7.2.4). Catalysed by aspartate kinase: dapG (V2W31_10190), V2W31_16660, V2W31_19690.
(2) 4-Phospho-L-aspartate => L-Aspartate 4-semialdehyde. L-Aspartate 4-semialdehyde + Orthophosphate + NADP+ <=> 4-Phospho-L-aspartate + NADPH + H+ (R02291, EC 1.2.1.11). Catalysed by aspartate-semialdehyde dehydrogenase: asd (V2W31_10185).
(3) L-Aspartate 4-semialdehyde => (2S,4S)-4-Hydroxy-2,3,4,5-tetrahydrodipicolinate. L-Aspartate 4-semialdehyde + Pyruvate <=> (2S,4S)-4-Hydroxy-2,3,4,5-tetrahydrodipicolinate + H2O (R10147, EC 4.3.3.7). Catalysed by 4-hydroxy-tetrahydrodipicolinate synthase: dapA (V2W31_10195).
(4) (2S,4S)-4-Hydroxy-2,3,4,5-tetrahydrodipicolinate => 2,3,4,5-Tetrahydrodipicolinate. 2,3,4,5-Tetrahydrodipicolinate + NAD+ + H2O <=> (2S,4S)-4-Hydroxy-2,3,4,5-tetrahydrodipicolinate + NADH + H+ (R04198, EC 1.17.1.8). Catalysed by 4-hydroxy-tetrahydrodipicolinate reductase: dapB (V2W31_14025). Alternatively: 2,3,4,5-Tetrahydrodipicolinate + NADP+ + H2O <=> (2S,4S)-4-Hydroxy-2,3,4,5-tetrahydrodipicolinate + NADPH + H+ (R04199, EC 1.17.1.8). Catalysed by 4-hydroxy-tetrahydrodipicolinate reductase: dapB.
(5) 2,3,4,5-Tetrahydrodipicolinate => N-Acetyl-L-2-amino-6-oxopimelate. 2,3,4,5-Tetrahydrodipicolinate + Acetyl-CoA + H2O <=> N-Acetyl-L-2-amino-6-oxopimelate + CoA (R04364, EC 2.3.1.89). Catalysed by tetrahydrodipicolinate N-acetyltransferase: dapD (V2W31_08970).
(6) N-Acetyl-L-2-amino-6-oxopimelate => N6-Acetyl-LL-2,6-diaminoheptanedioate. N6-Acetyl-LL-2,6-diaminoheptanedioate + 2-Oxoglutarate <=> N-Acetyl-L-2-amino-6-oxopimelate + L-Glutamate (R04467, EC 2.6.1.-). Catalysed by aminotransferase: V2W31_08860.
(7) N6-Acetyl-LL-2,6-diaminoheptanedioate <=> LL-2,6-Diaminoheptanedioate. N6-Acetyl-LL-2,6-diaminoheptanedioate + H2O <=> Acetate + LL-2,6-Diaminoheptanedioate (R02733, EC 3.5.1.47). Catalysed by N-acetyldiaminopimelate deacetylase: V2W31_08975.
(8) LL-2,6-Diaminoheptanedioate <=> meso-2,6-Diaminoheptanedioate (R02735, EC 5.1.1.7). Catalysed by diaminopimelate epimerase: dapF (V2W31_13260).
(9) meso-2,6-Diaminoheptanedioate => L-Lysine. meso-2,6-Diaminoheptanedioate <=> L-Lysine + CO2 (R00451, EC 4.1.1.20). Catalysed by diaminopimelate decarboxylase: lysA (V2W31_05610), lysA (V2W31_14445).

## Lysine biosynthesis, succinyl-DAP pathway, aspartate => lysine (module M00016, partly present)
(1) L-Aspartate => 4-Phospho-L-aspartate. Reaction R00480 (dapG, V2W31_16660, V2W31_19690), as in step 1 of module M00525.
(2) 4-Phospho-L-aspartate => L-Aspartate 4-semialdehyde. Reaction R02291 (asd), as in step 2 of module M00525.
(3) L-Aspartate 4-semialdehyde => (2S,4S)-4-Hydroxy-2,3,4,5-tetrahydrodipicolinate. Reaction R10147 (dapA), as in step 3 of module M00525.
(4) (2S,4S)-4-Hydroxy-2,3,4,5-tetrahydrodipicolinate => 2,3,4,5-Tetrahydrodipicolinate. Reaction R04198 (dapB), as in step 4 of module M00525. Alternatively: Reaction R04199 (dapB), as in step 4 of module M00525.
(5) 2,3,4,5-Tetrahydrodipicolinate => N-Succinyl-2-L-amino-6-oxoheptanedioate. Reaction R04365. No gene is listed for this step.
(6) N-Succinyl-2-L-amino-6-oxoheptanedioate <=> N-Succinyl-LL-2,6-diaminoheptanedioate. N-Succinyl-LL-2,6-diaminoheptanedioate + 2-Oxoglutarate <=> N-Succinyl-2-L-amino-6-oxoheptanedioate + L-Glutamate (R04475, EC 2.6.1.17). Catalysed by acetylornithine/N-succinyldiaminopimelate aminotransferase: V2W31_01855.
(7) N-Succinyl-LL-2,6-diaminoheptanedioate => LL-2,6-Diaminoheptanedioate. N-Succinyl-LL-2,6-diaminoheptanedioate + H2O <=> Succinate + LL-2,6-Diaminoheptanedioate (R02734, EC 3.5.1.18). Catalysed by succinyl-diaminopimelate desuccinylase: pepV (V2W31_18260).
(8) LL-2,6-Diaminoheptanedioate <=> meso-2,6-Diaminoheptanedioate. Reaction R02735 (dapF), as in step 8 of module M00525.
(9) meso-2,6-Diaminoheptanedioate => L-Lysine. Reaction R00451 (lysA), as in step 9 of module M00525.

## Further reactions
- meso-2,6-Diaminoheptanedioate => UDP-N-acetylmuramoyl-L-alanyl-gamma-D-glutamyl-meso-2,6-diaminopimelate. ATP + UDP-N-acetylmuramoyl-L-alanyl-D-glutamate + meso-2,6-Diaminoheptanedioate <=> ADP + Orthophosphate + UDP-N-acetylmuramoyl-L-alanyl-gamma-D-glutamyl-meso-2,6-diaminopimelate (R02788, EC 6.3.2.13). Catalysed by UDP-N-acetylmuramoyl-L-alanyl-D-glutamate--2,6-diaminopimelate ligase: V2W31_09450.
- UDP-N-acetylmuramoyl-L-alanyl-gamma-D-glutamyl-meso-2,6-diaminopimelate => UDP-N-acetylmuramoyl-L-alanyl-D-glutamyl-6-carboxy-L-lysyl-D-alanyl-D-alanine. ATP + UDP-N-acetylmuramoyl-L-alanyl-gamma-D-glutamyl-meso-2,6-diaminopimelate + D-Alanyl-D-alanine <=> ADP + Orthophosphate + UDP-N-acetylmuramoyl-L-alanyl-D-glutamyl-6-carboxy-L-lysyl-D-alanyl-D-alanine (R04617, EC 6.3.2.10). Catalysed by UDP-N-acetylmuramoyl-tripeptide--D-alanyl-D-alanine ligase: murF (V2W31_01280).
- L-Homoserine <=> L-Aspartate 4-semialdehyde. L-Homoserine + NAD+ <=> L-Aspartate 4-semialdehyde + NADH + H+ (R01773, EC 1.1.1.3). Catalysed by homoserine dehydrogenase: V2W31_02460, V2W31_19695.
- L-Homoserine <=> L-Aspartate 4-semialdehyde. L-Homoserine + NADP+ <=> L-Aspartate 4-semialdehyde + NADPH + H+ (R01775, EC 1.1.1.3). Catalysed by homoserine dehydrogenase: V2W31_02460, V2W31_19695.

## Modules complete in this genome
- Lysine biosynthesis, acetyl-DAP pathway, aspartate => lysine (M00525)
